Chlorophyll biosynthesis in Puniceibacterium antarcticum

Class: Porphyrin-containing compound metabolism. Proteins placed by automatic annotation (unreviewed entries).

Member: magnesium-protoporphyrin IX monomethyl ester (oxidative) cyclase (EC 1.14.13.81). Genes: acsF (P775_06040, A0A2G8RHP1)
  Mg-protoporphyrin IX 13-monomethyl ester + 3 NADPH + 3 O2 + 2 H(+) = 3,8-divinyl protochlorophyllide a + 3 NADP(+) + 5 H2O [RHEA:33235]
Other members. Genes: P775_11465 (A0A2G8RFB6)
